Galactose metabolism in Pseudomonas jinjuensis JCM 21621
Subsystem of EMBL GEMs Pseudomonas jinjuensis JCM 21621, a genome-scale metabolic model of Pseudomonas jinjuensis JCM 21621. It holds 3 reactions.
The model file names no subsystems; reactions are grouped by the subsystem or pathway that their identifiers have in BiGG, VMH, KEGG or MetaCyc, so a group may be only a fragment of its pathway.

reaction | equation | compartment | EC | gene rule | PMID
Galactose 1 phosphate uridylyltransferase | Alpha-D-Galactose 1-phosphate + H+ + UTP <=> Diphosphate + UDPgalactose | cytosol | 2.7.7.64 | - | -
Beta-glucuronidase (tryptophanyl) | H2O + Tryptophanyl-beta-D-glucuronide => D-Glucuronate + H+ + L-Tryptophan | cytosol | - | - | -
Glucuronosyltransferase (tryptophanyl) | L-Tryptophan + UDP-D-glucuronate <=> UDP + Tryptophanyl-beta-D-glucuronide | cytosol | - | - | -